Organism: Vigna angularis
Source: PlantRegMap
Method: promoter motif matches that lie in conserved elements or pass the FunTFBS conservation filter

Targets with a functional binding site (FunTFBS) (13):
Vang0530s00060, Vang11g07790, Vang07g04770, Vang06g23630, Vang0444s00050, Vang0268s00330, Vang0010ss02630, Vang0058ss00630, Vang0424s00030, Vang0045ss00960, Vang06g02550, Vang0010ss00340, Vang0002ss00590

Targets with a motif in a conserved element (101):
Vang0005s00270 Vang0010ss02600 Vang0010ss02770 Vang0010ss03010 Vang0017s00860 Vang0021ss00890 Vang0022ss00630 Vang0033ss00610 Vang0057s00240 Vang0065s00600 Vang0069ss01040 Vang0069ss02210 Vang0090s00500 Vang0112s00090 Vang0121s00280 Vang0143s00310 Vang0156s00260 Vang0174s00190 Vang0198s00110 Vang01g00170 Vang01g03510 Vang01g03620 Vang01g03650 Vang01g06000 Vang01g09480
Vang01g13350 Vang0221s00260 Vang0268s00390 Vang02g08070 Vang02g08200 Vang02g10960 Vang0300s00180 Vang0319s00040 Vang0364s00180 Vang0397s00100 Vang03g01990 Vang03g02890 Vang03g04960 Vang03g09180 Vang03g09470 Vang03g10460 Vang03g11240 Vang0483s00110 Vang04g06990 Vang04g08350 Vang04g08740 Vang04g15330 Vang04g17190 Vang04g17330 Vang0535s00090
Vang0543s00100 Vang0575s00010 Vang0586s00010 Vang05g02850 Vang05g03110 Vang05g05850 Vang05g06510 Vang05g07130 Vang05g07420 Vang05g09890 Vang05g10670 Vang06g02510 Vang06g04490 Vang06g05950 Vang06g06100 Vang06g06280 Vang06g06370 Vang06g08180 Vang06g08280 Vang06g10950 Vang06g15020 Vang06g15760 Vang06g24060 Vang06g25690 Vang06g25780
Vang0718s00030 Vang0733s00020 Vang07g00700 Vang07g02590 Vang07g03910 Vang07g05960 Vang0802s00010 Vang0857s00080 Vang0878s00010 Vang08g01010 Vang08g01330 Vang08g03510 Vang08g04690 Vang09g03320 Vang09g06750 Vang10g01250 Vang10g03310 Vang1170s00010 Vang11g06570 Vang11g06580 Vang11g08140 Vang11g11120 Vang11g13150 Vang11g17170 Vang11g17800
Vang1294s00010

Regulon: Vang06g08880 targets
